Organism: Kribbella kalugense. Proteins placed by automatic annotation (unreviewed entries).

Other members. Genes: EV650_3398 (A0A4R8A4W1)

Pathway: prephenate biosynthesis (metabolic intermediate biosynthesis) in Kribbella kalugense.
